Phosphatidylethanolamine biosynthesis in Dothistroma septosporum NZE10

Class: Phospholipid metabolism. Proteins placed by automatic annotation (unreviewed entries).

Sub-pathway: phosphatidylethanolamine from CDP-diacylglycerol
Step 1 of 2: CDP-diacylglycerol--serine O-phosphatidyltransferase (EC 2.7.8.8). Genes: DOTSEDRAFT_74883 (N1PCJ0)
  a CDP-1,2-diacyl-sn-glycerol + L-serine = a 1,2-diacyl-sn-glycero-3-phospho-L-serine + CMP + H(+) [RHEA:16913]
Step 2 of 2: phosphatidylserine decarboxylase (EC 4.1.1.65). Genes: PSD1 (DOTSEDRAFT_69107, N1PVP4), PSD2 (DOTSEDRAFT_68851, N1Q2Z6)
  a 1,2-diacyl-sn-glycero-3-phospho-L-serine + H(+) = a 1,2-diacyl-sn-glycero-3-phosphoethanolamine + CO2 [RHEA:20828]

Not placed at a step:
Other members. Genes: DOTSEDRAFT_72194 (N1PQF8), DOTSEDRAFT_147110 (N1Q028)
